Organism: Pelobacter propionicus DSM 2379, genome GCF_000015045.1 (Thermodesulfobacteriota); 5 of 11 orthologous groups of one pathway present.

- Gdh, Glucose 1-dehydrogenase (COG1063; EC 1.1.1.47): PPRO_RS05095 (WP_011734972.1, 353 aa)
  (1) D-glucose + NADP(+) = D-glucono-1,5-lactone + NADPH + H(+). (2) D-glucose + NAD(+) = D-glucono-1,5-lactone + NADH + H(+)
- CutA, Glyceraldehyde dehydrogenase large chain (COG1529; EC 1.2.99.8): PPRO_RS07200 (WP_049759673.1, 712 aa), PPRO_RS07555 (WP_011735424.1, 765 aa), PPRO_RS07725 (WP_011735456.1, 935 aa)
  D-glyceraldehyde + A + H2O = (R)-glycerate + AH2 + H(+)
- CutB, Glyceraldehyde dehydrogenase medium chain (COG1319; EC 1.2.99.8): PPRO_RS07190 (WP_011735353.1, 280 aa), PPRO_RS07520 (WP_011735417.1, 282 aa)
  D-glyceraldehyde + A + H2O = (R)-glycerate + AH2 + H(+)
- CutC, Glyceraldehyde dehydrogenase small chain (COG2080; EC 1.2.99.8): PPRO_RS07195 (WP_011735354.1, 158 aa), PPRO_RS07525 (WP_011735418.1, 163 aa), PPRO_RS07725 (WP_011735456.1, 935 aa)
  D-glyceraldehyde + A + H2O = (R)-glycerate + AH2 + H(+)
- GarK, Glycerate 2-kinase (COG1929; EC 2.7.1.165): PPRO_RS14455 (WP_011736748.1, 383 aa)
  (R)-glycerate + ATP = (2R)-2-phosphoglycerate + ADP + H(+)
Not found in this genome: Gld (COG2303), Gnl (COG3386), GntK (COG3265), GntF (COG1070), Gad (COG4948), GckA (COG2379)

Pathway or system: Non-phosphorylated Entner-Doudoroff pathway.
